One subsystem of Gut microbiome atlas model msp_1999, a genome-scale metabolic model of unclassified ML615J-28 Tenericutes (metagenomic species pangenome msp_1999): 39 reactions.
The model file names no subsystems; reactions are grouped by the subsystem or pathway that their identifiers have in BiGG, VMH, KEGG or MetaCyc, so a group may be only a fragment of its pathway.

1. Cytidine-5'-monophosphate phosphoribo(deoxyribo)hydrolase, EC 3.2.2.10
   H2O + CMP <-> ribose-5-phosphate + Cytosine  (cytosol)

2. Uracil hydro-lyase (adding D-ribose 5-phosphate), EC 4.2.1.70
   Uracil + ribose-5-phosphate -> H2O + Pseudouridine 5'-phosphate  (cytosol)

3. Cytidine:orthophosphate alpha-D-ribosyltransferase, EC 2.4.2.2
   Phosphate + H+ + Cytidine <-> Cytosine + Ribose 1-phosphate  (cytosol)

4. Uridine:orthophosphate ribosyltransferase, EC 2.4.2.2, 2.4.2.3
   Phosphate + H+ + Uridine <-> Uracil + Ribose 1-phosphate  (cytosol)

5. UMP:pyrophosphate phosphoribosyltransferase, EC 2.4.2.9
   Uracil + PRPP -> PPi + UMP  (cytosol)

6. ATP:nucleoside-phosphate phosphotransferase, EC 2.7.4.4, 2.7.4.14, 2.7.4.22, 2.7.4.-
   ATP + UMP <-> ADP + UDP  (cytosol)

7. Uridine 5'-monophosphate phosphohydrolase, EC 3.1.3.5, 3.1.3.5
   H2O + UMP -> Phosphate + H+ + Uridine  (cytosol)

8. ATP:uridine 5'-phosphotransferase, EC 2.7.1.48
   ATP + Uridine -> ADP + UMP  (cytosol)

9. UTP:uridine 5'-phosphotransferase, EC 2.7.1.48
   UTP + Uridine -> UDP + UMP  (cytosol)

10. GTP:uridine 5'-phosphotransferase, EC 2.7.1.48
   GTP + Uridine -> GDP + UMP  (cytosol)

11. ITP:uridine 5'-phosphotransferase, EC 2.7.1.48
   ITP + Uridine -> IDP + UMP  (cytosol)

12. dGTP:uridine 5'-phosphotransferase, EC 2.7.1.48
   dGTP + Uridine -> UMP + dGDP  (cytosol)

13. dUTP:uridine 5'-phosphotransferase, EC 2.7.1.48
   Uridine + dUTP -> UMP + dUDP  (cytosol)

14. ATP:dTMP phosphotransferase, EC 2.7.4.4, 2.7.4.9
   ATP + dUMP <-> ADP + dUDP  (cytosol)

15. deoxyuridine:orthophosphate 2-deoxy-D-ribosyltransferase, EC 2.4.2.1, 2.4.2.4, 2.4.2.23, 2.4.2.2
   Phosphate + H+ + Deoxyuridine <-> Uracil + deoxyribose-1-phosphate  (cytosol)

16. Thymidine:orthophosphate deoxyribosyltransferase, EC 2.4.2.4
   Phosphate + H+ + Thymidine <-> Thymine + deoxyribose-1-phosphate  (cytosol)

17. Cytidine-5'-monophosphate phosphohydrolase, EC 3.1.3.5, 3.1.3.5
   H2O + CMP -> Phosphate + H+ + Cytidine  (cytosol)

18. ATP:cytidine 5'-phosphotransferase, EC 2.7.1.48
   ATP + Cytidine -> ADP + CMP  (cytosol)

19. UTP:cytidine 5'-phosphotransferase, EC 2.7.1.48
   UTP + Cytidine -> UDP + CMP  (cytosol)

20. GTP:cytidine 5'-phosphotransferase, EC 2.7.1.48
   GTP + Cytidine -> GDP + CMP  (cytosol)

21. ITP:cytidine 5'-phosphotransferase, EC 2.7.1.48
   ITP + Cytidine -> CMP + IDP  (cytosol)

22. Cytidine aminohydrolase, EC 3.5.4.5
   H2O + H+ + Cytidine -> NH3 + Uridine  (cytosol)

23. dGTP:cytidine 5'-phosphotransferase, EC 2.7.1.48
   dGTP + Cytidine -> CMP + dGDP  (cytosol)

24. dUTP:cytidine 5'-phosphotransferase, EC 2.7.1.48
   dUTP + Cytidine -> CMP + dUDP  (cytosol)

25. ATP:CMP phosphotransferase, EC 2.7.4.14
   ATP + CMP <-> ADP + CDP  (cytosol)

26. UTP:ammonia ligase(ADP-forming), EC 6.3.4.2
   H2O + ATP + L-Glutamine + UTP -> ADP + Phosphate + L-Glutamate + CTP + 2 H+  (cytosol)

27. Carbamoyl-phosphate:L-aspartate carbamoyltransferase, EC 2.1.3.2
   L-Aspartate + Carbamoylphosphate -> Phosphate + 2 H+ + N-Carbamoyl-L-aspartate  (cytosol)

28. ATP:dTMP phosphotransferase, EC 2.7.4.12, 2.7.4.9
   ATP + dTMP <-> ADP + dTDP  (cytosol)

29. Deoxycytidine aminohydrolase, EC 3.5.4.14, 3.5.4.5
   H2O + H+ + Deoxycytidine -> NH3 + Deoxyuridine  (cytosol)

30. ATP:deoxyuridine 5'-phosphotransferase, EC 2.7.1.21
   ATP + Deoxyuridine -> ADP + dUMP  (cytosol)

31. 5'-nucleotidase (dUMP), EC 3.1.3.5, 3.1.3.5
   H2O + dUMP -> Phosphate + H+ + Deoxyuridine  (cytosol)

32. ATP:pseudouridine 5'-phosphotransferase, EC 2.7.1.83
   ATP + Pseudouridine -> ADP + Pseudouridine 5'-phosphate  (cytosol)

33. 2',3'-Cyclic UMP 3'-nucleotidohydrolase, EC 3.1.4.16
   H2O + 2',3'-Cyclic UMP -> 3'-UMP  (cytosol)

34. Uridine 3'-monophosphate phosphohydrolase, EC 3.1.3.6
   H2O + 3'-UMP -> Phosphate + H+ + Uridine  (cytosol)

35. 2',3'-Cyclic CMP 3'-nucleotidohydrolase, EC 3.1.4.16
   H2O + 2',3'-Cyclic CMP -> 3'-CMP  (cytosol)

36. Cytidine 3'-phosphate phosphohydrolase, EC 3.1.3.6
   H2O + 3'-CMP -> Phosphate + H+ + Cytidine  (cytosol)

37. Ribonucleotide reductase: UTP, EC 1.17.4.2
   UTP + trdrd -> H2O + dUTP + trdox  (cytosol)

38. dUTP nucleotidohydrolase, EC 3.6.1.19, 3.6.1.23
   H2O + dUTP -> PPi + dUMP  (cytosol)

39. TRDR, EC 1.6.4.5, 1.8.1.9
   NADP + trdrd -> NADPH + H+ + trdox  (cytosol)

Subsystem: Pyrimidine metabolism